Carbohydrate-active enzymes of one genome, by CAZy family (locus or protein name [GenBank protein]).
Glycoside Hydrolases (GH) in 28 proteins; GlycosylTransferases (GT) in 41 proteins; Polysaccharide Lyases (PL) in 2 proteins; Carbohydrate Esterases (CE) in 3 proteins; Carbohydrate-Binding Modules (CBM) in 7 proteins

GH3 (2): QR297_19795 (BglX) [WMY84182.1]; QR297_07355 (NagZ) [WMY87759.1]
GH5 (1): QR297_05330 [WMY87744.1]
GH13 (4): QR297_15925 [WMY83460.1]; QR297_15960 [WMY83467.1]; QR297_15955 (TreS) [WMY83466.1]; QR297_13755 (TreS) [WMY83054.1]
GH17 (1): QR297_05600 [WMY86360.1]
GH17+GT2 (1): QR297_04845 [WMY86221.1]
GH23 (4): QR297_13245 [WMY82958.1]; QR297_07285 [WMY86661.1]; QR297_04360 (MltF) [WMY86128.1]; QR297_08110 [WMY86810.1]
GH23+CBM50+CBM50 (1): QR297_16325 [WMY83535.1]
GH50 (1): QR297_19150 [WMY84059.1]
GH73 (1): QR297_17590 (FlgJ) [WMY83774.1]
GH77 (1): QR297_15920 (MalQ) [WMY83459.1]
GH102 (1): QR297_22735 [WMY84734.1]
GH103 (2): QR297_21880 (MltB) [WMY84574.1]; QR297_21845 [WMY84567.1]
GH104 (1): QR297_14960 [WMY83281.1]
GH148 (1): QR297_12735 [WMY87666.1]
GH186 (1): QR297_23010 [WMY84786.1]
GHnc (2): QR297_06445 (MltG) [WMY86514.1]; QR297_21875 [WMY84573.1]
GT2 (9): QR297_17540 [WMY83765.1]; QR297_23005 (MdoH) [WMY84785.1]; QR297_20605 [WMY84335.1]; QR297_25150 [WMY85183.1]; QR297_12685 [WMY87656.1]; QR297_12355 [WMY87591.1]; QR297_12710 [WMY87661.1]; QR297_12700 [WMY87659.1]; QR297_05855 [WMY87749.1]
GT2+GT2+GT4 (1): QR297_17575 [WMY83772.1]
GT4 (9): QR297_19980 [WMY84219.1]; QR297_22550 [WMY84698.1]; QR297_22575 [WMY84703.1]; QR297_12690 [WMY87657.1]; QR297_07250 [WMY86655.1]; QR297_01010 [WMY85510.1]; QR297_03260 [WMY85921.1]; QR297_05820 [WMY86403.1]; QR297_05800 [WMY86399.1]
GT5 (1): QR297_15910 (GlgA) [WMY83457.1]
GT9 (2): QR297_01005 (WaaC) [WMY85509.1]; QR297_01000 (WaaF) [WMY85508.1]
GT19 (1): QR297_04965 (LpxB) [WMY86245.1]
GT26 (1): QR297_12680 [WMY87655.1]
GT28 (1): QR297_20345 (MurG) [WMY84291.1]
GT30 (1): QR297_22500 (WaaA) [WMY84688.1]
GT35 (1): QR297_23090 [WMY84801.1]
GT51 (4): QR297_23315 [WMY84841.1]; QR297_23430 (MtgA) [WMY84863.1]; QR297_21225 (MrcB) [WMY84449.1]; QR297_02215 (PbpC) [WMY85737.1]
GT104 (1): QR297_06145 (EarP) [WMY86462.1]
GT119 (2): QR297_21885 (RodA) [WMY87835.1]; QR297_20350 (FtsW) [WMY87823.1]
GT121 (1): QR297_22540 [WMY84696.1]
GTnc (4): QR297_13370 (NrfB) [WMY82980.1]; QR297_17315 [WMY83721.1]; QR297_22560 [WMY84700.1]; QR297_17310 [WMY83720.1]
PL5 (1): QR297_20635 [WMY84340.1]
PL7 (1): QR297_14980 [WMY83285.1]
CE4 (2): QR297_17065 (PuuE) [WMY83673.1]; QR297_07490 (PuuE) [WMY86700.1]
CE11 (1): QR297_20315 (LpxC) [WMY84285.1]
CBM48+GH13 (3): QR297_15935 (GlgX) [WMY83462.1]; QR297_15915 (TreZ) [WMY83458.1]; QR297_15950 (GlgB) [WMY83465.1]
CBM50 (3): QR297_22365 [WMY84661.1]; QR297_05050 [WMY86261.1]; QR297_00545 (LysM) [WMY85424.1]

Together, these records describe Pseudomonas shirazica HY376.